A KEGG organism pathway
Organism: Candidatus Tenderia electrophaga (Prokaryotes > Bacteria > other Gammaproteobacteria > Tenderia)
Derived from the reference map by orthology, which does not show that the pathway is active here.

[Reactions]
- 1D-myo-Inositol 3-phosphate => myo-Inositol. 1D-myo-Inositol 3-phosphate + H2O <=> myo-Inositol + Orthophosphate (R01187, EC 3.1.3.25). Catalysed by myo-inositol-1(or 4)-monophosphatase: Tel_01000, Tel_11090.
- Inositol 1-phosphate => myo-Inositol. Inositol 1-phosphate + H2O <=> myo-Inositol + Orthophosphate (R01185, EC 3.1.3.25). Catalysed by myo-inositol-1(or 4)-monophosphatase: Tel_01000, Tel_11090.
- Glycerone phosphate => D-Glyceraldehyde 3-phosphate. D-Glyceraldehyde 3-phosphate <=> Glycerone phosphate (R01015, EC 5.3.1.1). Catalysed by triosephosphate isomerase (TIM): Tel_06255.
- myo-Inositol 4-phosphate => myo-Inositol. myo-Inositol 4-phosphate + H2O <=> myo-Inositol + Orthophosphate (R01186, EC 3.1.3.25). Catalysed by myo-inositol-1(or 4)-monophosphatase: Tel_01000, Tel_11090.

Name of this pathway: Inositol phosphate metabolism - Candidatus Tenderia electrophaga
KEGG pathway tee00562
Class: Metabolism > Carbohydrate metabolism
